Solute transport > carrier-mediated transport > APC superfamily > APC family
Cenchrus purpureus, MapMan bin assignment (PLAZA 5.0)

Identifier: 24.2.3.5
Parent bin: Solute transport > carrier-mediated transport > APC superfamily
Child terms with annotated genes: Solute transport > carrier-mediated transport > APC superfamily > APC family > amino acid transporter (LAT) (20); Solute transport > carrier-mediated transport > APC superfamily > APC family > cationic amino acid transporter (CAT) (25); Solute transport > carrier-mediated transport > APC superfamily > APC family > gamma-aminobutyric acid transporter (GABP) (18)

Solute transport > carrier-mediated transport > APC superfamily > APC family > amino acid transporter (LAT) (20):
GWHGAORA056124, GWHGAORA049083, GWHGAORA056125, GWHGAORA056123, GWHGAORA060361, GWHGAORA056131, GWHGAORA027697, GWHGAORA056126, GWHGAORA014317, GWHGAORA014329, GWHGAORA024921, GWHGAORA056130, GWHGAORA036359, GWHGAORA045304, GWHGAORA035935, GWHGAORA027698, GWHGAORA013032, GWHGAORA013010, GWHGAORA056133, GWHGAORA056132

Solute transport > carrier-mediated transport > APC superfamily > APC family > cationic amino acid transporter (CAT) (25):
GWHGAORA034696 GWHGAORA040835 GWHGAORA011303 GWHGAORA051673 GWHGAORA024695 GWHGAORA063252 GWHGAORA011250 GWHGAORA040139 GWHGAORA018969 GWHGAORA018089 GWHGAORA062500 GWHGAORA019024 GWHGAORA014665 GWHGAORA022002 GWHGAORA060090 GWHGAORA040044 GWHGAORA065156 GWHGAORA060056 GWHGAORA014578 GWHGAORA028540 GWHGAORA063273 GWHGAORA064409 GWHGAORA051555 GWHGAORA042862 GWHGAORA028482

Solute transport > carrier-mediated transport > APC superfamily > APC family > gamma-aminobutyric acid transporter (GABP) (18):
- GWHGAORA046145
- GWHGAORA043889
- GWHGAORA022946
- GWHGAORA030236
- GWHGAORA030238
- GWHGAORA005572
- GWHGAORA010889
- GWHGAORA046212
- GWHGAORA046147
- GWHGAORA010670
- GWHGAORA046211
- GWHGAORA030235
- GWHGAORA046144
- GWHGAORA032481
- GWHGAORA030239
- GWHGAORA046146
- GWHGAORA042993
- GWHGAORA061704
